Organism: Paenibacillus stellifer. Proteins placed by automatic annotation (unreviewed entries).

Sub-pathway: menaquinol from 1,4-dihydroxy-2-naphthoate
Step 2 of 2: demethylmenaquinone methyltransferase (EC 2.1.1.163). Genes: menG (PSTEL_17525, A0A089LSW6)
  a 2-demethylmenaquinol + S-adenosyl-L-methionine = a menaquinol + S-adenosyl-L-homocysteine + H(+) [RHEA:42640]

Not placed at a step:
Member: futalosine hydrolase (EC 3.2.2.26). Genes: mqnB (PSTEL_25845, A0A089NAZ7)
  futalosine + H2O = dehypoxanthine futalosine + hypoxanthine [RHEA:25904]
Member: aminodeoxyfutalosine synthase (EC 2.5.1.120). Genes: mqnE (PSTEL_22320, A0A089N9J3)
  3-[(1-carboxyvinyl)-oxy]benzoate + S-adenosyl-L-methionine + H2O = 6-amino-6-deoxyfutalosine + hydrogencarbonate + L-methionine + H(+) [RHEA:33075]
Member: cyclic dehypoxanthinyl futalosine synthase (EC 1.21.98.1). Genes: mqnC (PSTEL_09090, A0A089LVF5)
  dehypoxanthine futalosine + S-adenosyl-L-methionine = cyclic dehypoxanthinylfutalosinate + 5'-deoxyadenosine + L-methionine + H(+) [RHEA:33083]
Member: 5,8-dihydroxy-2-naphthoate synthase (EC 4.1.99.29). Genes: mqnD (PSTEL_25850, A0A089M0V6)
  cyclic dehypoxanthinylfutalosinate = 1,4-dihydroxy-6-naphthoate + dihydroxyacetone [RHEA:33087]
Member: chorismate dehydratase (EC 4.2.1.151). Genes: mqnA (PSTEL_17510, A0A089LZC6)
  chorismate = 3-[(1-carboxyvinyl)-oxy]benzoate + H2O [RHEA:40051]
Other members. Genes: PSTEL_25635 (A0A089LYM3), PSTEL_25645 (A0A089NAX0)

Pathway: menaquinone biosynthesis (quinol/quinone metabolism) in Paenibacillus stellifer.
